# Multi-process regulation > ppGpp (hyperphosphorylated guanylate) signalling > ppGpp synthetase (CRSH)

Organism: Citrus clementina
Source: MapMan bin assignment (PLAZA 5.0)

Genes assigned to this bin (1):
- LOC18031390 (probable GTP diphosphokinase CRSH, chloroplastic)

Identifier: 27.13.1
Parent bin: Multi-process regulation > ppGpp (hyperphosphorylated guanylate) signalling
